Delftia lacustris R54

Carbohydrate-active enzymes of this genome, by CAZy family (locus or protein name [GenBank protein]).
Taxonomy ID: 558537
Lineage: cellular organisms; Bacteria; Pseudomonadati; Pseudomonadota; Betaproteobacteria; Burkholderiales; Comamonadaceae; Delftia
Glycoside Hydrolases (GH) in 13 proteins; GlycosylTransferases (GT) in 33 proteins; Carbohydrate Esterases (CE) in 3 proteins; Carbohydrate-Binding Modules (CBM) in 6 proteins

GH3 (1): JQN63_07830 (NagZ) [QRI91926.1]
GH23 (3): JQN63_06590 [QRI91719.1]; JQN63_28090 [QRI89997.1]; JQN63_09340 [QRI92189.1]
GH23+CBM50 (1): JQN63_09650 [QRI92237.1]
GH24 (2): JQN63_11105 [QRI92470.1]; JQN63_20220 [QRI88663.1]
GH73 (1): JQN63_03000 (FlgJ) [QRI91116.1]
GH102 (1): JQN63_30245 [QRI90369.1]
GH166+CE21 (1): JQN63_06265 [QRI91660.1]
GHnc (3): JQN63_14160 [QRI93348.1]; JQN63_17725 [QRI88255.1]; JQN63_17975 (MltG) [QRI88297.1]
GT2 (7): JQN63_01720 [QRI90894.1]; JQN63_05080 [QRI91465.1]; JQN63_03520 [QRI91201.1]; JQN63_27795 [QRI89946.1]; JQN63_02675 [QRI91058.1]; JQN63_02905 [QRI91097.1]; JQN63_03775 [QRI91245.1]
GT2+GTnc (1): JQN63_27800 [QRI89947.1]
GT4 (5): JQN63_01715 [QRI90893.1]; JQN63_06290 (PelF) [QRI91665.1]; JQN63_05955 [QRI91605.1]; JQN63_05960 [QRI91606.1]; JQN63_24105 [QRI89301.1]
GT4+GT2 (2): JQN63_05945 [QRI91603.1]; JQN63_05965 [QRI91607.1]
GT20 (1): JQN63_03795 [QRI91249.1]
GT28 (1): JQN63_26820 (MurG) [QRI89768.1]
GT30 (1): JQN63_15315 [QRI93133.1]
GT41 (2): JQN63_02955 [QRI91107.1]; JQN63_02890 [QRI91094.1]
GT51 (4): JQN63_30020 [QRI90327.1]; JQN63_07525 (PbpC) [QRI91873.1]; JQN63_06090 [QRI91631.1]; JQN63_26775 (MtgA) [QRI89759.1]
GT104 (1): JQN63_20480 (EarP) [QRI88707.1]
GT119 (2): JQN63_26825 (FtsW) [QRI89769.1]; JQN63_26750 (RodA) [QRI89754.1]
GTnc (3): JQN63_01705 [QRI90892.1]; JQN63_01725 [QRI90895.1]; JQN63_19700 [QRI88584.1]
CE4 (1): JQN63_23860 (PuuE) [QRI89263.1]
CE11 (1): JQN63_26790 [QRI89762.1]
CBM13 (1): JQN63_16215 [QRI88007.1]
CBM50 (4): JQN63_08950 [QRI92123.1]; JQN63_06915 [QRI91772.1]; JQN63_30290 [QRI90377.1]; JQN63_27905 (LysM) [QRI89966.1]